# Cntln
Organism: Mus musculus (translated from human by orthology)
Evidence: text mining, prediction, high-throughput screens or automatic expansion of pathway diagrams; not curated as such by hand
Identifier: A2AM05
Protein name: Centlein

Text-mined or predicted regulation:
Transcription factors without a cited paper, each regulates transcription of Cntln: Cebpa, Ctcf, E2f1, Ets1, Foxa1, Hnf4a, Runx1, Sox2, Spi1, Stat1 [PAZAR, DoRothEA confidence D]; E2f4 [ENCODE-proximal, PAZAR, DoRothEA confidence D]; E2f6 [ENCODE-proximal]; Mitf [ARACNe-GTEx, PAZAR, DoRothEA confidence D]